Organism: Panicum hallii
Source: MapMan bin assignment (PLAZA 5.0)

Genes assigned to this bin (12):
Pahal.1G023500 Pahal.3G067700 Pahal.3G070100 Pahal.3G429800 Pahal.6G020600 Pahal.6G020701 Pahal.6G020800 Pahal.6G020900 Pahal.6G021000 Pahal.6G093700 Pahal.7G179500 Pahal.7G253400

MapMan bin: Solute transport > carrier-mediated transport > APC superfamily > AAAP family > amino acid transporter (LHT)
Identifier: 24.2.3.4.2
Parent bin: Solute transport > carrier-mediated transport > APC superfamily > AAAP family
